Protein lipoylation via endogenous pathway in Monoraphidium neglectum

Class: Protein modification. Proteins placed by automatic annotation (unreviewed entries).

Other members. Genes: MNEG_4602 (A0A0D2JXJ2)
